Pathway: Cyanoamino acid metabolism - Metabacillus sediminilitoris
KEGG pathway msem00460
Organism: Metabacillus sediminilitoris (Prokaryotes > Bacteria > Bacilli > Metabacillus)
Derived from the reference map by orthology, which does not show that the pathway is active here.
Class: Metabolism > Metabolism of other amino acids

Reactions
  L-Asparagine => L-Aspartate. L-Asparagine + H2O <=> L-Aspartate + Ammonia (R00485, EC 3.5.1.1). Catalysed by L-asparaginase: GMB29_07980, GMB29_16690.
  3-Cyano-L-alanine => gamma-Glutamyl-beta-cyanoalanine. 3-Cyano-L-alanine + L-Glutamate <=> gamma-Glutamyl-beta-cyanoalanine + H2O (R03970, EC 2.3.2.2). Catalysed by gamma-glutamyltranspeptidase / glutathione hydrolase: ggt (GMB29_04280).
  3-Aminopropiononitrile => gamma-Glutamyl-beta-aminopropiononitrile. 3-Aminopropiononitrile + L-Glutamate <=> gamma-Glutamyl-beta-aminopropiononitrile + H2O (R03971, EC 2.3.2.2). Catalysed by gamma-glutamyltranspeptidase / glutathione hydrolase: ggt.
  Dhurrin => (S)-4-Hydroxymandelonitrile. Dhurrin + H2O <=> (S)-4-Hydroxymandelonitrile + beta-D-Glucose (R10035, EC 3.2.1.21). Catalysed by beta-glucosidase: GMB29_01500, GMB29_06245, GMB29_08040, GMB29_09575, GMB29_09605, GMB29_09615, bglX (GMB29_25085).
  Glycine <=> L-Serine. 5,10-Methylenetetrahydrofolate + Glycine + H2O <=> Tetrahydrofolate + L-Serine (R00945, EC 2.1.2.1). Catalysed by glycine hydroxymethyltransferase: GMB29_06040, GMB29_25615.
  Prunasin => Mandelonitrile. Prunasin + H2O <=> Mandelonitrile + D-Glucose (R02558, EC 3.2.1.21). Catalysed by beta-glucosidase: GMB29_01500, GMB29_06245, GMB29_08040, GMB29_09575, GMB29_09605, GMB29_09615, bglX.
  Amygdalin => Prunasin. Prunasin + D-Glucose <=> Amygdalin + H2O (R02985, EC 3.2.1.21). Catalysed by beta-glucosidase: GMB29_01500, GMB29_06245, GMB29_08040, GMB29_09575, GMB29_09605, GMB29_09615, bglX.
  Lotaustralin => (2R)-2-Hydroxy-2-methylbutanenitrile. Lotaustralin + H2O <=> (2R)-2-Hydroxy-2-methylbutanenitrile + beta-D-Glucose (R10039, EC 3.2.1.21). Catalysed by beta-glucosidase: GMB29_01500, GMB29_06245, GMB29_08040, GMB29_09575, GMB29_09605, GMB29_09615, bglX.
  Linamarin => Acetone cyanohydrin. Linamarin + H2O <=> Acetone cyanohydrin + beta-D-Glucose (R10040, EC 3.2.1.21). Catalysed by beta-glucosidase: GMB29_01500, GMB29_06245, GMB29_08040, GMB29_09575, GMB29_09605, GMB29_09615, bglX.
